Glycine biosynthesis in Pseudoalteromonas piratica

Class: Amino-acid biosynthesis. Proteins placed by automatic annotation (unreviewed entries).

Sub-pathway: glycine from L-serine
Step 1 of 1: glycine hydroxymethyltransferase (EC 2.1.2.1). Genes: glyA (OM33_13600, A0A0A7EIZ3)
  (6R)-5,10-methylene-5,6,7,8-tetrahydrofolate + glycine + H2O = (6S)-5,6,7,8-tetrahydrofolate + L-serine [RHEA:15481]
